Cofactor and Prosthetic Group Biosynthesis in Leucobacter celer subsp astrifaciens CBX151
Subsystem of EMBL GEMs Leucobacter celer subsp astrifaciens CBX151, a genome-scale metabolic model of Leucobacter celer subsp astrifaciens CBX151. It holds 100 reactions and 88 genes.
The model file names no subsystems; reactions are grouped by the subsystem or pathway that their identifiers have in BiGG, VMH, KEGG or MetaCyc, so a group may be only a fragment of its pathway.

1. 4-Hydroxy-L-threonine kinase, EC 2.7.1
   4-Hydroxy-L-threonine + ATP → ADP + H+ + O-Phospho-4-hydroxy-L-threonine  (cytosol)

2. O-Phospho-4-hydroxy-L-threonine:2-oxoglutarate aminotransferase, EC 2.6.1.52
   L-Glutamate + 2-Oxo-3-hydroxy-4-phosphobutanoate ⇌ 2-Oxoglutarate + O-Phospho-4-hydroxy-L-threonine  (cytosol)
   Genes: WP_053385555.1

3. 4-amino-4-deoxychorismate synthase, EC 2.6.1.85
   Chorismate + L-Glutamine → 4-amino-4-deoxychorismate + L-Glutamate  (cytosol)

4. 4-aminobenzoate synthase, EC 4.1.3.38
   4-amino-4-deoxychorismate → 4-Aminobenzoate + H+ + Pyruvate  (cytosol)
   Genes: WP_053383889.1

5. Dihydropteroate synthase, EC 2.5.1.15
   4-Aminobenzoate + 6-hydroxymethyl-dihydropterin pyrophosphate → Dihydropteroate + Diphosphate  (cytosol)
   Genes: WP_083451469.1

6. Dihydrofolate synthase, EC 6.3.2.17
   ATP + Dihydropteroate + L-Glutamate → ADP + 7,8-Dihydrofolate + H+ + Phosphate  (cytosol)
   Genes: WP_053384036.1

7. Dihydrofolate reductase, EC 1.5.1.3
   7,8-Dihydrofolate + H+ + NADPH ⇌ NADP+ + 5,6,7,8-Tetrahydrofolate  (cytosol)
   Genes: WP_053383683.1

8. 1-deoxy-D-xylulose 5-phosphate synthase, EC 2.2.1.7
   Glyceraldehyde 3-phosphate + H+ + Pyruvate → CO2 + 1-deoxy-D-xylulose 5-phosphate  (cytosol)
   Genes: WP_053383995.1

9. 1-deoxy-D-xylulose reductoisomerase, EC 1.1.1.267
   1-deoxy-D-xylulose 5-phosphate + H+ + NADPH → 2-C-methyl-D-erythritol 4-phosphate + NADP+  (cytosol)
   Genes: WP_075201027.1

10. 2-C-methyl-D-erythritol 4-phosphate cytidylyltransferase, EC 2.7.7.60
   2-C-methyl-D-erythritol 4-phosphate + CTP + H+ → 4-(cytidine 5'-diphospho)-2-C-methyl-D-erythritol + Diphosphate  (cytosol)
   Genes: WP_053384755.1

11. 4-(cytidine 5'-diphospho)-2-C-methyl-D-erythritol kinase, EC 2.7.1.148
   4-(cytidine 5'-diphospho)-2-C-methyl-D-erythritol + ATP → 2-phospho-4-(cytidine 5'-diphospho)-2-C-methyl-D-erythritol + ADP + H+  (cytosol)
   Genes: WP_053384526.1

12. 2-C-methyl-D-erythritol 2,4-cyclodiphosphate synthase, EC 4.6.1.12
   2-phospho-4-(cytidine 5'-diphospho)-2-C-methyl-D-erythritol → 2-C-methyl-D-erythritol 2,4-cyclodiphosphate + CMP  (cytosol)
   Genes: WP_053384754.1

13. 2C-methyl-D-erythritol 2,4 cyclodiphosphate dehydratase
   2-C-methyl-D-erythritol 2,4-cyclodiphosphate + NADH → 1-hydroxy-2-methyl-2-(E)-butenyl 4-diphosphate + H2O + NAD+  (cytosol)
   Genes: WP_053384950.1

14. 1-hydroxy-2-methyl-2-(E)-butenyl 4-diphosphate reductase (dmpp), EC 1.17.1.2
   H+ + 1-hydroxy-2-methyl-2-(E)-butenyl 4-diphosphate + NADH → Dimethylallyl diphosphate + H2O + NAD+  (cytosol)
   Genes: WP_053383766.1 or WP_053384970.1

15. Dimethylallyltranstransferase, EC 2.5.1.1
   Dimethylallyl diphosphate + Isopentenyl diphosphate → Geranyl diphosphate + Diphosphate  (cytosol)
   Genes: WP_053385248.1

16. Geranyltranstransferase, EC 2.5.1.10
   Geranyl diphosphate + Isopentenyl diphosphate → Farnesyl diphosphate + Diphosphate  (cytosol)
   Genes: WP_053385248.1 or WP_083451646.1

17. Octaprenyl pyrophosphate synthase, EC 2.5.1.90
   Farnesyl diphosphate + 5 Isopentenyl diphosphate → All-trans-Octaprenyl diphosphate + 5 Diphosphate  (cytosol)
   Genes: WP_053385248.1

18. 1,4-dihydroxy-2-naphthoate octaprenyltransferase
   1,4-Dihydroxy-2-naphthoate + All-trans-Octaprenyl diphosphate → 2-Demethylmenaquinone 8 + CO2 + H+ + Diphosphate  (cytosol)
   Genes: WP_083451765.1

19. S-adenosylmethione:2-demethylmenaquinone methyltransferase
   2-Demethylmenaquinone 8 + S-Adenosyl-L-methionine → S-Adenosyl-L-homocysteine + H+ + Menaquinone 8  (cytosol)
   Genes: WP_053382425.1 or WP_053382624.1 or WP_053385249.1

20. Isopentenyl-diphosphate D-isomerase, EC 5.3.3.2
   Isopentenyl diphosphate ⇌ Dimethylallyl diphosphate  (cytosol)
   Genes: WP_053382326.1

21. 1-hydroxy-2-methyl-2-(E)-butenyl 4-diphosphate reductase (ipdp), EC 1.17.1.2
   H+ + 1-hydroxy-2-methyl-2-(E)-butenyl 4-diphosphate + NADH → H2O + Isopentenyl diphosphate + NAD+  (cytosol)
   Genes: WP_053383766.1 or WP_053384970.1

22. Glutamyl-tRNA synthetase, EC 6.1.1.24
   ATP + L-Glutamate + TRNA (Glu) → AMP + L-Glutamyl-tRNA(Glu) + Diphosphate  (cytosol)
   Genes: WP_053383792.1

23. Glutamyl-tRNA reductase, EC 1.2.1.70
   L-Glutamyl-tRNA(Glu) + H+ + NADPH → L-Glutamate 1-semialdehyde + NADP+ + TRNA (Glu)  (cytosol)
   Genes: WP_053384737.1

24. Glutamate-1-semialdehyde aminotransferase, EC 5.4.3.8
   L-Glutamate 1-semialdehyde ⇌ 5-Amino-4-oxopentanoate  (cytosol)
   Genes: WP_053383577.1 or WP_053384811.1

25. Porphobilinogen synthase, EC 4.2.1.24
   2 5-Amino-4-oxopentanoate → H+ + 2 H2O + Porphobilinogen  (cytosol)
   Genes: WP_075201011.1

26. Hydroxymethylbilane synthase, EC 4.3.1.8
   H2O + 4 Porphobilinogen → Hydroxymethylbilane + 4 Ammonium  (cytosol)
   Genes: WP_053384740.1

27. Uroporphyrinogen-III synthase, EC 4.2.1.75
   Hydroxymethylbilane → H2O + Uroporphyrinogen III  (cytosol)
   Genes: WP_053382951.1

28. Uroporphyrinogen methyltransferase, EC 2.1.1.107
   2 S-Adenosyl-L-methionine + Uroporphyrinogen III → 2 S-Adenosyl-L-homocysteine + Dihydrosirohydrochlorin + H+  (cytosol)
   Genes: WP_053384946.1

29. Sirohydrochlorin dehydrogenase (NAD), EC 1.3.1.76
   Dihydrosirohydrochlorin + NAD+ → H+ + NADH + Sirohydrochlorin  (cytosol)
   Genes: WP_053384946.1

30. Sirohydrochlorin ferrochelatase, EC 4.99.1.4
   Fe2+ + Sirohydrochlorin → 3 H+ + Siroheme  (cytosol)
   Genes: WP_053384946.1

31. SHCHD3
   Dihydrosirohydrochlorin + NAD+ → H+ + NADH + Sirohydrochlorin 2  (cytosol)
   Genes: WP_053384946.1

32. Uroporphyrinogen decarboxylase (uroporphyrinogen III), EC 4.1.1.37
   4 H+ + Uroporphyrinogen III → 4 CO2 + Coproporphyrinogen III  (cytosol)
   Genes: WP_053384738.1

33. Coproporphyrinogen oxidase (O2 required), EC 1.3.3.3
   Coproporphyrinogen III + 2 H+ + O2 → 2 CO2 + 2 H2O + Protoporphyrinogen IX  (cytosol)
   Genes: WP_053383864.1

34. Protoporphyrinogen oxidase (aerobic), EC 1.3.3.4
   1.5 O2 + Protoporphyrinogen IX → 3 H2O + Protoporphyrin  (cytosol)
   Genes: WP_053384739.1 or WP_083451676.1

35. Ferrochelatase, EC 4.99.1.1
   Fe2+ + Protoporphyrin → 2 H+ + Protoheme  (cytosol)
   Genes: WP_053383931.1

36. Aspartate 1-decarboxylase, EC 4.1.1.15
   L-Aspartate + H+ → Beta-Alanine + CO2  (cytosol)
   Genes: WP_053382976.1

37. Pantothenate synthase, EC 6.3.2.1
   Beta-Alanine + ATP + (R)-Pantoate → AMP + H+ + (R)-Pantothenate + Diphosphate  (cytosol)
   Genes: WP_053384374.1

38. Pantothenate kinase, EC 2.7.1.33
   ATP + (R)-Pantothenate → D-4'-Phosphopantothenate + ADP + H+  (cytosol)
   Genes: WP_083451404.1

39. Phosphopantothenate-cysteine ligase, EC 6.3.2.5
   D-4'-Phosphopantothenate + CTP + L-Cysteine → N-((R)-4-Phosphopantothenoyl)-L-cysteine + CMP + H+ + Diphosphate  (cytosol)
   Genes: WP_053383470.1

40. Phosphopantothenoylcysteine decarboxylase, EC 4.1.1.36
   N-((R)-4-Phosphopantothenoyl)-L-cysteine + H+ → CO2 + Pantetheine 4'-phosphate  (cytosol)
   Genes: WP_053383470.1

41. Pantetheine-phosphate adenylyltransferase, EC 2.7.7.3
   ATP + H+ + Pantetheine 4'-phosphate → Dephospho-CoA + Diphosphate  (cytosol)
   Genes: WP_053383822.1

42. Dephospho-CoA kinase, EC 2.7.1.24
   ATP + Dephospho-CoA → ADP + CoA + H+  (cytosol)
   Genes: WP_053383768.1

43. L-aspartate oxidase, EC 1.5.99
   L-Aspartate + Fumarate → H+ + Iminoaspartate + Succinate  (cytosol)
   Genes: WP_053384935.1

44. Quinolinate synthase, EC 2.5.1.72
   Dihydroxyacetone phosphate + Iminoaspartate → 2 H2O + Phosphate + Quinolinate  (cytosol)
   Genes: WP_083451737.1

45. Nicotinate-nucleotide diphosphorylase (carboxylating), EC 2.4.2.19
   2 H+ + 5-Phospho-alpha-D-ribose 1-diphosphate + Quinolinate → CO2 + Nicotinate D-ribonucleotide + Diphosphate  (cytosol)
   Genes: WP_053384936.1

46. 3,4-Dihydroxy-2-butanone-4-phosphate synthase, EC 4.1.99.12
   D-Ribulose 5-phosphate → 3,4-dihydroxy-2-butanone 4-phosphate + Formate + H+  (cytosol)
   Genes: WP_053382917.1

47. Riboflavin synthase, EC 2.5.1.78
   4-(1-D-Ribitylamino)-5-aminouracil + 3,4-dihydroxy-2-butanone 4-phosphate → 6,7-Dimethyl-8-(1-D-ribityl)lumazine + 2 H2O + Phosphate  (cytosol)
   Genes: WP_053382916.1 and WP_053382918.1

48. Riboflavin synthase, EC 2.5.1.9
   2 6,7-Dimethyl-8-(1-D-ribityl)lumazine → 4-(1-D-Ribitylamino)-5-aminouracil + Riboflavin  (cytosol)
   Genes: WP_053382916.1 and WP_053382918.1

49. Riboflavin kinase, EC 2.7.1.26
   ATP + Riboflavin → ADP + FMN + H+  (cytosol)
   Genes: WP_053384228.1 or WP_083451541.1

50. FMN adenylyltransferase, EC 2.7.7.2
   ATP + FMN + H+ → FAD + Diphosphate  (cytosol)
   Genes: WP_053384228.1

51. FMN reductase, EC 1.5.1.42
   FMN + H+ + NADH → Reduced FMN + NAD+  (cytosol)
   Genes: WP_053382271.1 or WP_053383282.1 or WP_053385325.1

52. FMN reductase, EC 1.5.1.39
   FMN + H+ + NADPH → Reduced FMN + NADP+  (cytosol)
   Genes: WP_053382271.1 or WP_053383282.1

53. Erythrose 4-phosphate dehydrogenase, EC 1.2.1.72
   D-Erythrose 4-phosphate + H2O + NAD+ ⇌ 4-Phospho-D-erythronate + 2 H+ + NADH  (cytosol)
   Genes: WP_053383635.1

54. Erythronate 4-phosphate (4per) dehydrogenase, EC 1.1.1.290
   4-Phospho-D-erythronate + NAD+ ⇌ H+ + NADH + 2-Oxo-3-hydroxy-4-phosphobutanoate  (cytosol)
   Genes: WP_053382719.1

55. FAD reductase, EC 1.5.1.45
   FAD + H+ + NADH → FADH2 + NAD+  (cytosol)
   Genes: WP_053384430.1 or WP_083451483.1

56. GDP diphosphokinase, EC 2.7.6.5
   ATP + GDP → AMP + H+ + Guanosine 3',5'-bis(diphosphate)  (cytosol)

57. Guanosine-3',5'-bis(diphosphate) 3'-diphosphatase, EC 3.1.7.2
   H2O + Guanosine 3',5'-bis(diphosphate) → GDP + Diphosphate  (cytosol)
   Genes: WP_053382510.1

58. Glutathione oxidoreductase, EC 1.8.1.7
   Oxidized glutathione + H+ + NADPH ⇌ 2 Reduced glutathione + NADP+  (cytosol)
   Genes: WP_053382332.1

59. Formaldehyde glutathione ligase (spontaneous), EC 4.4.1.22
   Formaldehyde + Reduced glutathione ⇌ Hydroxymethylglutathione  (cytosol)
   Genes: none (spontaneous)

60. Formaldehyde dehydrogenase, EC 1.1.1, 1.1.1.284
   Hydroxymethylglutathione + NAD+ ⇌ S-Formylglutathione + H+ + NADH  (cytosol)
   Genes: WP_053384473.1

61. S-Formylglutathione hydralase, EC 3.1.2.12
   S-Formylglutathione + H2O → Formate + Reduced glutathione + H+  (cytosol)

62. Glutathione hydralase (periplasmic), EC 3.4.19, 3.4.19.13
   Reduced glutathione + H2O → Cys-Gly + L-Glutamate  (periplasm)
   Genes: WP_053385133.1

63. GTP cyclohydrolase I, EC 3.5.4.16
   GTP + H2O → 2-Amino-4-hydroxy-6-(erythro-1,2,3-trihydroxypropyl)dihydropteridine triphosphate + Formate + H+  (cytosol)
   Genes: WP_053382821.1

64. Dihydroneopterin triphosphate pyrophosphatase, EC 3.6.1.67
   2-Amino-4-hydroxy-6-(erythro-1,2,3-trihydroxypropyl)dihydropteridine triphosphate + H2O → Dihydroneopterin monophosphate + H+ + Diphosphate  (cytosol)
   Genes: WP_053382615.1 or WP_083451645.1

65. Dihydroneopterin monophosphate dephosphorylase, EC 3.6.1.-
   Dihydroneopterin monophosphate + H2O → Dihydroneopterin + Phosphate  (cytosol)
   Genes: WP_083451645.1

66. Dihydroneopterin aldolase reversible, EC 4.1.2.25
   Dihydroneopterin ⇌ 6-hydroxymethyl dihydropterin + Glycolaldehyde  (cytosol)

67. 6-hydroxymethyl-dihydropterin pyrophosphokinase, EC 2.7.6.3
   6-hydroxymethyl dihydropterin + ATP → 6-hydroxymethyl-dihydropterin pyrophosphate + AMP + H+  (cytosol)
   Genes: WP_053382822.1

68. GTP cyclohydrolase II (25drapp), EC 3.5.4.25
   GTP + 3 H2O → 2,5-Diamino-6-(ribosylamino)-4-(3H)-pyrimidinone 5'-phosphate + Formate + 2 H+ + Diphosphate  (cytosol)
   Genes: WP_053382917.1

69. Diaminohydroxyphosphoribosylaminopryrimidine deaminase (25drapp), EC 3.5.4.26
   2,5-Diamino-6-(ribosylamino)-4-(3H)-pyrimidinone 5'-phosphate + H+ + H2O → 5-Amino-6-(5'-phosphoribosylamino)uracil + Ammonium  (cytosol)
   Genes: WP_053382915.1

70. 5-amino-6-(5-phosphoribosylamino)uracil reductase, EC 1.1.1.193
   5-Amino-6-(5'-phosphoribosylamino)uracil + H+ + NADPH → 5-Amino-6-(5'-phosphoribitylamino)uracil + NADP+  (cytosol)

71. Pyrimidine phosphatase, EC 3.1.3.-
   5-Amino-6-(5'-phosphoribitylamino)uracil + H2O → 4-(1-D-Ribitylamino)-5-aminouracil + Phosphate  (cytosol)

72. GTP diphosphokinase, EC 2.7.6.5
   ATP + GTP → AMP + Guanosine 3'-diphosphate 5'-triphosphate + H+  (cytosol)
   Genes: WP_053383882.1 or WP_083451729.1

73. Guanosine 3'-diphosphate 5'-triphosphate 3'-diphosphatase, EC 3.1.7.2
   Guanosine 3'-diphosphate 5'-triphosphate + H2O → GTP + Diphosphate  (cytosol)
   Genes: WP_053382510.1

74. Hydroxyethylthiazole kinase, EC 2.7.1.50
   4-Methyl-5-(2-hydroxyethyl)-thiazole + ATP → 4-Methyl-5-(2-phosphoethyl)-thiazole + ADP + H+  (cytosol)
   Genes: WP_083451483.1

75. Thiamine-phosphate diphosphorylase, EC 2.5.1.3
   2-Methyl-4-amino-5-hydroxymethylpyrimidine diphosphate + 4-Methyl-5-(2-phosphoethyl)-thiazole + H+ → Diphosphate + Thiamin monophosphate  (cytosol)
   Genes: WP_083451482.1

76. Thiamine-phosphate kinase, EC 2.7.4.16
   ATP + Thiamin monophosphate → ADP + Thiamine diphosphate  (cytosol)
   Genes: WP_053383812.1

77. Hydroxymethylpyrimidine kinase (ATP), EC 2.7.1.49
   4-Amino-5-hydroxymethyl-2-methylpyrimidine + ATP → 4-Amino-2-methyl-5-phosphomethylpyrimidine + ADP + H+  (cytosol)
   Genes: WP_053383787.1 or WP_083451481.1 or WP_083451482.1

78. Phosphomethylpyrimidine kinase, EC 2.7.4.7
   4-Amino-2-methyl-5-phosphomethylpyrimidine + ATP → 2-Methyl-4-amino-5-hydroxymethylpyrimidine diphosphate + ADP  (cytosol)
   Genes: WP_083451481.1 or WP_083451482.1

79. Isochorismate synthase, EC 5.4.4.2
   Chorismate ⇌ Isochorismate  (cytosol)
   Genes: WP_053385510.1

80. Isochorismatase, EC 3.3.2.1
   H2O + Isochorismate → 2,3-Dihydro-2,3-dihydroxybenzoate + Pyruvate  (cytosol)
   Genes: WP_075201083.1

81. 2,3-dihydro-2,3-dihydroxybenzoate dehydrogenase, EC 1.3.1.28
   2,3-Dihydro-2,3-dihydroxybenzoate + NAD+ ⇌ 2,3-Dihydroxybenzoate + H+ + NADH  (cytosol)
   Genes: WP_053385509.1

82. 2,3-dihydroxybenzoate adenylate synthase, EC 2.7.7.58
   2,3-Dihydroxybenzoate + ATP + H+ → (2,3-Dihydroxybenzoyl)adenylate + Diphosphate  (cytosol)
   Genes: WP_053385511.1

83. Enterochelin synthase
   3 (2,3-Dihydroxybenzoyl)adenylate + 3 L-seryl-AMP → 6 AMP + Enterochelin + 9 H+  (cytosol)

84. 3-methyl-2-oxobutanoate hydroxymethyltransferase, EC 2.1.2.11
   3-Methyl-2-oxobutanoate + H2O + 5,10-Methylenetetrahydrofolate → 2-Dehydropantoate + 5,6,7,8-Tetrahydrofolate  (cytosol)
   Genes: WP_053384373.1

85. 2-dehydropantoate 2-reductase, EC 1.1.1.169
   2-Dehydropantoate + H+ + NADPH → NADP+ + (R)-Pantoate  (cytosol)
   Genes: WP_053383627.1 or WP_075200861.1

86. NAD diphosphatase, EC 3.6.1.9
   H2O + NAD+ → AMP + 2 H+ + NMN  (cytosol)
   Genes: WP_053383429.1 or WP_053383464.1

87. NAD kinase, EC 2.7.1.23
   ATP + NAD+ → ADP + H+ + NADP+  (cytosol)
   Genes: WP_053382609.1

88. NAD nucleosidase, EC 3.5.1.-
   H2O + NAD+ → ADPribose + H+ + Nicotinamide  (cytosol)

89. Nicotinamidase, EC 3.5.1.19
   H2O + Nicotinamide → Nicotinate + Ammonium  (cytosol)
   Genes: WP_053385054.1 or WP_053385321.1

90. NAD synthase (nh3), EC 6.3.1.5
   ATP + Deamino-NAD+ + Ammonium → AMP + H+ + NAD+ + Diphosphate  (cytosol)
   Genes: WP_053383735.1

91. (L-seryl)adenylate synthase
   ATP + H+ + L-Serine ⇌ Diphosphate + L-seryl-AMP  (cytosol)
   Genes: WP_053385512.1

92. O-succinylbenzoate-CoA synthase, EC 4.2.1.113
   2-Succinyl-6-hydroxy-2,4-cyclohexadiene-1-carboxylate → H2O + O-Succinylbenzoate  (cytosol)
   Genes: WP_053385030.1

93. O-succinylbenzoate-CoA ligase, EC 6.2.1.26
   ATP + CoA + O-Succinylbenzoate → AMP + Diphosphate + O-Succinylbenzoyl-CoA  (cytosol)
   Genes: WP_053384628.1 or WP_053385106.1

94. Naphthoate synthase, EC 4.1.3.36
   O-Succinylbenzoyl-CoA → CoA + 1,4-Dihydroxy-2-naphthoate  (cytosol)
   Genes: WP_053385031.1

95. Hypothetical enyme, EC 3.1.3.74
   H2O + Pyridoxamine 5'-phosphate → Phosphate + Pyridoxamine  (cytosol)
   Genes: WP_053385055.1

96. Pyridoxamine kinase, EC 2.7.1.35
   ATP + Pyridoxamine → ADP + H+ + Pyridoxamine 5'-phosphate  (cytosol)
   Genes: WP_053383787.1

97. Pyridoxine 5-phosphate phosphatase, EC 3.1.3.74
   H2O + Pyridoxine 5'-phosphate → Phosphate + Pyridoxine  (cytosol)
   Genes: WP_053383787.1 or WP_053385055.1

98. Pyridoxine kinase, EC 2.7.1.35
   ATP + Pyridoxine → ADP + H+ + Pyridoxine 5'-phosphate  (cytosol)
   Genes: WP_053383787.1

99. Pyridoxal kinase, EC 2.7.1.35
   ATP + Pyridoxal → ADP + H+ + Pyridoxal 5'-phosphate  (cytosol)
   Genes: WP_053383787.1

100. Pyridoxal 5-phosphate phosphatase, EC 3.1.3.74
   H2O + Pyridoxal 5'-phosphate → Phosphate + Pyridoxal  (cytosol)
   Genes: WP_053383787.1 or WP_053385055.1

Genes: WP_053383889.1, WP_053382425.1, WP_053382624.1, WP_053385249.1, WP_053382976.1, WP_053384935.1, WP_053384526.1, WP_053383864.1, WP_053382917.1, WP_053385509.1, WP_053385511.1, WP_053383683.1, WP_053384036.1, WP_083451765.1, WP_053382915.1, WP_083451469.1, WP_053385248.1, WP_053383766.1, WP_053384970.1, WP_083451645.1, WP_053382615.1, WP_053383768.1, WP_053383627.1, WP_075200861.1, WP_075201027.1, WP_053383995.1, WP_053383635.1, WP_053384430.1, WP_083451483.1, WP_053384473.1, WP_053383931.1, WP_053384228.1, WP_053382271.1, WP_053383282.1, WP_053385325.1, WP_053383577.1, WP_053384811.1, WP_053382510.1, WP_053384737.1, WP_053383792.1, WP_083451646.1, WP_053382332.1, WP_053385133.1, WP_053382821.1, WP_053383882.1, WP_083451729.1, WP_053384740.1, WP_053383787.1, WP_083451481.1, WP_083451482.1, WP_053382822.1, WP_053385055.1, WP_053385510.1, WP_075201083.1, WP_053382326.1, WP_053384950.1, WP_053384754.1, WP_053384755.1, WP_053384373.1, WP_053383429.1, WP_053383464.1, WP_053382609.1, WP_053383735.1, WP_053385054.1, WP_053385321.1, WP_053384936.1, WP_053385031.1, WP_053385555.1, WP_053384374.1, WP_053382719.1, WP_083451404.1, WP_075201011.1, WP_053383470.1, WP_053384739.1, WP_083451676.1, WP_053383822.1, WP_083451737.1, WP_083451541.1, WP_053382916.1, WP_053382918.1, WP_053385512.1, WP_053384946.1, WP_053384628.1, WP_053385106.1, WP_053385030.1, WP_053383812.1, WP_053382951.1, WP_053384738.1